MapMan bin: Solute transport > carrier-mediated transport > MPC pyruvate carrier complex > component MPC2
Species: Lonicera japonica
Database: MapMan bin assignment (PLAZA 5.0)
Identifier: 24.2.22.2
Parent bin: Solute transport > carrier-mediated transport > MPC pyruvate carrier complex

Genes assigned to this bin (2):
- Lj1A1238G56
- Lj2A262T60
